Organism: Aeriscardovia aeriphila. Proteins placed by automatic annotation (unreviewed entries).

Sub-pathway: IMP from hypoxanthine
Step 1 of 1: hypoxanthine phosphoribosyltransferase (EC 2.4.2.8). Genes: AEAE_0860 (A0A261FB72)
  GMP + diphosphate = guanine + 5-phospho-alpha-D-ribose 1-diphosphate [RHEA:25424]
  IMP + diphosphate = hypoxanthine + 5-phospho-alpha-D-ribose 1-diphosphate [RHEA:17973]

Pathway: IMP biosynthesis via salvage pathway (purine metabolism) in Aeriscardovia aeriphila.
